One subsystem of AGORA2 Gorillibacterium timonense CSUR P2011, a genome-scale metabolic model of Gorillibacterium timonense CSUR P2011, version 2.01: 15 reactions and 7 genes.
Reactions are grouped by the subsystem they have in other AGORA2 strains.

1. adenosylcobinamide-phosphate synthase, EC 6.3.1.10
   adenosyl-cobyric acid + 1-Aminopropan-2-ol + ATP => Adenosyl cobinamide + ADP + H+ + phosphate  (cytoplasm)
   Genes: BN2684_RS13420
   MetaNetX MNXR81553

2. Adenosyl cobinamide kinase, EC 2.7.1.156
   Adenosyl cobinamide + ATP => Adenosyl cobinamide phosphate + ADP + H+  (cytoplasm)
   Genes: BN2684_RS16335
   MetaNetX MNXR81559

3. Adenosyl cobinamide phosphate guanyltransferase, EC 2.7.1.156
   Adenosyl cobinamide phosphate + GTP + H+ => Adenosine-GDP-cobinamide + Diphosphate  (cytoplasm)
   Genes: BN2684_RS16335
   MetaNetX MNXR356

4. Adenosylcobalamin 5-phosphate synthase, EC 3.1.3.73
   Adenosine-GDP-cobinamide + N1-(alpha-D-ribosyl)-5,6-dimethylbenzimidazole => Adenosylcobalamin + GMP + H+  (cytoplasm)
   Genes: BN2684_RS16340
   MetaNetX MNXR81563

5. cob(I)alamin adenosyltransferase, EC 2.5.1.17
   ATP + Cob(I)alamin + H+ <=> Adenosylcobalamin + triphosphate(5-)  (cytoplasm)
   Genes: BN2684_RS16345
   MetaNetX MNXR81874

6. Cobinamide adenyltransferase, EC 2.5.1.17
   ATP + Cobinamide + H+ <=> Adenosyl cobinamide + triphosphate(5-)  (cytoplasm)
   Genes: BN2684_RS16345
   MetaNetX MNXR81868

7. Adenosyl cobinamide kinase (GTP), EC 2.7.1.156
   Adenosyl cobinamide + GTP => Adenosyl cobinamide phosphate + GDP + H+  (cytoplasm)
   Genes: BN2684_RS16335
   MetaNetX MNXR85460

8. cob(I)yrinic acid a,c-diamide adenosyltransferase, EC 2.5.1.17
   ATP + Cob(I)yrinate a,c diamide + H+ => Adenosyl cobyrinate diamide + triphosphate(5-)  (cytoplasm)
   Genes: BN2684_RS16345
   MetaNetX MNXR82082

9. alpha-ribazole 5-phosphate phosphatase, EC 3.1.3.-
   N1-(5-Phospho-alpha-D-ribosyl)-5,6-dimethylbenzimidazole + H2O => phosphate + N1-(alpha-D-ribosyl)-5,6-dimethylbenzimidazole  (cytoplasm)
   MetaNetX MNXR4671

10. threonine-phosphate decarboxylase, EC 4.1.1.81
   H+ + L-Threonine O-3-phosphate => D-1-Aminopropan-2-ol O-phosphate + CO2  (cytoplasm)
   Genes: BN2684_RS13425
   MetaNetX MNXR5061

11. adenosylcobinamide-phosphate synthase, EC 6.3.1.10
   adenosyl-cobyric acid + D-1-Aminopropan-2-ol O-phosphate + ATP => Adenosyl cobinamide phosphate + ADP + H+ + phosphate  (cytoplasm)
   Genes: BN2684_RS13420
   MetaNetX MNXR469

12. S adenosyl L methionine uroporphyrinogen III C methyltransferase
   S-Adenosyl-L-methionine + Uroporphyrinogen III <=> S-Adenosyl-L-homocysteine + H+ + Precorrin 1  (cytoplasm)
   Genes: BN2684_RS11175
   MetaNetX MNXR5475

13. S adenosyl L methionine precorrin 1 C methyltransferase
   S-Adenosyl-L-methionine + Precorrin 1 <=> S-Adenosyl-L-homocysteine + dihydrosirohydrochlorin  (cytoplasm)
   Genes: BN2684_RS11175
   MetaNetX MNXR6043

14. sirohydrochlorin dehydrogenase (NAD), EC 1.3.1.76, 2.1.1.107
   dihydrosirohydrochlorin + NAD+ => H+ + NADH + sirohydrochlorin  (cytoplasm)
   Genes: BN2684_RS11185
   MetaNetX MNXR69898

15. sirohydrochlorin ferrochelatase, EC 2.1.1.107, 1.3.1.76, 4.99.1.4
   Fe2+ + sirohydrochlorin => 3 H+ + Siroheme  (cytoplasm)
   Genes: BN2684_RS11185
   MetaNetX MNXR69900

Genes: BN2684_RS16335, BN2684_RS13420, BN2684_RS16340, BN2684_RS16345, BN2684_RS11175, BN2684_RS11185, BN2684_RS13425

Subsystem: Vitamin B12 metabolism